A pathway in Danio rerio.

How the pathway is wired (the order is not curated; it follows the arrows of the diagram):
1. tnfsf11 leads to TNFRSF11B
2. tnfsf11 leads to tnfrsf1b (TNFSF11 and TNFRSF11A form a heterohexameric complex)
3. plcg1 {P} leads to IP3 (dashed line)
4. IP3 leads to Ca2+ (dashed line)
5. Ca2+ leads to Calcineurin (dashed line)
6. Calcineurin leads to nfatc1 (dashed line; Cytoplasmic Ca2+ oscillations occur during TNFRSF11A mediated osteoclastogenesi which leads to the upregulation of NFATC1, a master regulator of osteoclastogenesis.)
7. nfatc1 leads to nfatc1 (dashed line; NFATC1 translocates from cytoplasm to nucleus upon stimulation with RANKL in murine bone marrow derived macrophages, osteoclasts and RAW264.7 cells.)
8. nfatc1 leads to spi1b (RANKL induces interaction of NFATC1 with PU1 in HEK 293, murine bone marrow derived macrophages and osteoclasts.)
9. map2k1 {P} leads to mapk3 {P} (dashed line)
10. tnfrsf1b leads to gab2 {P} + lyn
11. tnfrsf1b leads to src {P} (Cytoplasmic region of RANK interacts with SRC upon stimulation with RANKL in mouse dendritic cells and human 293T cells.)
12. src {P} leads to pik3r1 (dashed line; Activation of AKT by SRC in RANKL signaling requires the lipid kinase, phosphatidylinositol 3-kinase.)
13. src {P} leads to cbl {P} (dashed line; Interaction of TRAF6 with SRC enhaced the kinase activity of SRC which in turn leads to the tyrosine phosphorylation of downstream molecule, CBL)
14. src {P} leads to traf6 {Ub}
15. traf6 {Ub} leads to rac1a {GTP} (dashed line; RANK stimulation leads to the activation of RAC1 in osteoclasts)
16. tnfrsf1b leads to TRAF5 + unm_sa808
17. tnfrsf1b leads to traf6 {Ub} + TRAF3 (RANK forms a complex with TRAF6, TAB1, TAB2, and MAP3K7 upon stimulation with RANKL in 293 cells and leads to the activation of MAP3K7.)
18. fhl2a leads to traf6 {Ub}
19. pik3r2 leads to LO018430.2 {P} (dashed line; AKT is activated by PI3K in a SRC dependent manner in RANKL signaling.)
20. sqstm1 leads to traf6 {Ub} (UBA domain of TRAF6 interacts with SQSTM1upon stimulation with RANKL in mouse bone marrow derived cells , RAW264.7 cells and in 293 cells. SQSTM1 is an important mediator of RANK- actiavted osteoclastogenesis.)
21. cdc42 {GTP} leads to ROS (dashed line; Stimulation of RANK induces the production of reactive oxygen species in both RAW264.7 and BMM cells.)
22. map3k7 leads to papss2a + map2k7 (dashed line)
23. map3k7 leads to map2k6 (dashed line)
24. map3k7 leads to chuk {P} (dashed line)
25. papss2a leads to relb (dashed line; RELB gets activated through MAP3K14 in alternative NF-kappa B pathway. RELB forms a heterodimer with NFKB2. RELB knock-out mice studies have shown that it is required for RANKL induced osteoclastogenesis.)
26. map2k6 leads to mapk14b {P} (dashed line)
27. mapk14b {P} leads to mapk14b (dashed line; MAPK14 translocates from cytoplasm to nucleus upon stimulation with RANKL in murine bone marrow cells.)
28. mapk14b leads to mitfb
29. mapk14b leads to nfatc1
30. akt2l {P} leads to mtor {P} (dashed line; Activation of AKT by PI3K by TNFRSF11A signaling promotes the survival of osteoclasts through MTOR)
31. map2k7 leads to mapk8a {P} (MAP2K7 phosphorylates MAPK9 upon stimulation with RANKL in RAW264.7 cells)
32. ikbkb leads to NFKBIA {P} (IKBKB phosphorylates NFKBIA upon stimulation with RANKL in RAW264.7 cells)
33. NFKBIA {P} leads to rela {P}
34. mapk1 {P} inhibits Osteoclastogenesis (Inhibitors of MEK's enhanced RANKL-mediated osteoclastogenesis.)
35. NFKB2 {P} leads to relb {P} (dashed line; RELB translocated from cytoplasm to nucleus upon stimulation with RANKL in RAW264.7 cells.; NFKB2 translocated from cytoplasm to nucleus upon stimulation with RANKL in RAW264.7 cells.)
36. nfkb1 leads to rela {P} (dashed line; RELA translocates from cytoplasm to nucleus upon stimulation with RANKL in RAW264.7 cells and murine osteoclasts.; NFKB1 translocated from cytoplasm to nucleus upon stimualtion with RANKL in RAW264.7 cells.)

Also drawn, without a connecting line: vcam1b RNA; ctsk RNA

Members (53): nfkb1, fosab, relb, rac1a, map2k1, fhl2a, mitfb, lyn, map2k6, syk, tnfrsf11b, map2k7, traf6, tnfsf11, gab2, tnfrsf1b, unm_sa808, traf3, traf5, traf1, pik3r1, nfatc1, pik3r2, stat1a, ikbkg, ikbkb, LO018430.2, mapk9, map3k7, plcg1, jun, ptk2ab, rela, akt2l, mapk8a, mapk3, mapk1, mapk14b, chuk, mtor, src, tab2, tab1, cbl, cdc42, calcr, acp5a, sqstm1, vcam1b, ctsk, spi1b, papss2a, nfkb2

Compounds: IP3 (HMDB0001498), ROS (CHEBI:26523)

Pathway name: RANKL/RANK signaling
Organism: Danio rerio. WikiPathways WP2018.
This pathway was inferred from Homo sapiens pathway WP2018.gpml (WP2018_r137624) with a 89.0% conversion rate.
Classified as: signaling pathway pertinent to development

RANKL (Receptor activator of nuclear factor-kappa B ligand), RANK (Receptor activator of nuclear factor-kappa B) and the natural decoy receptor of RANKL, OPG (Osteoprotegerin) are three important molecules identified to play a major role in osteoclastogenesis and bone remodelling. They are members of the tumor necrosis factor (TNF) superfamily. OPG was the first molecule to be discovered and proved to inhibit osteoclastogenesis both in vivo and in vitro. Unlike other members of TNF family, OPG lack a transmembrane domain and is secreted as a soluble protein by the cell. RANKL is the only known physiological agonist for its receptor, RANK. Genetic experiments have shown that mice lacking either rankl or rank suffer from severe osteoporosis and defective tooth eruption due to complete lack of osteoclasts. On the contrary, mice deficient of OPG shows osteoporosis due to increased number of osteoclasts. Binding of RANKL to RANK triggers downstream signaling events that leads to the activation of osteoclasts and controlling of lineage commitment. RANKL/RANK signaling is essential for skeletal homoeostasis and its interference leads to inhibition of bone resorption resulting in bone diseases including osteoporosis osteopetrosis and rheumatoid arthritis. RANK being a member of TNF family does not possess any kinase activity. It recruits adaptor molecules to transduce the signal after ligand binding. These adaptor molecules are called TNFR-associated factors or TRAF's that binds to different regions in the cytoplasmic tail of the TNF family receptors and transduces the signal downstream. TRAF6 is the main adaptor molecule which activates NF-κB pathway downstream of RANKL signaling which is required for osteoclastogenesis and osteoclast activation. TRAF6 mutant mice have shown a partial block in osteoclastogenesis and defective activation of mature osteoclasts. Mice lacking NF-κB p50 and p52 proteins have been shown to be osteopetrotic. Catalytic subunits, IκB kinase α and IκB kinase β and the non-catalytic subunit IKKγ (also called NEMO) are also essential for RANKL-RANK signaling and osteoclastogenesis. IKKγ is required for osteoclastogenesis induced by RANKL in mice both in vivo and in vitro whereas IKKα was shown to be required in mice only in in vitro. Several mitogen activated protein kinases (MAPK's) have been shown to be activated downstream of RANK. Studies have shown that pharmacological inhibition of p38 MAPK's blocked RANKL induced osteoclast differentiation. JNK1/2, its upstream kinase MKK7 and c-Jun have also been shown by genetic experiments to be essential for RANKL induced osteoclastogenesis. MAPK1 and MAPK3 phosphorylation was also shown to be dispensable for RANKL mediated osteoclast differentiation in vitro, but another report also show that specific inhibitors to MEK increased RANKL induced osteoclastogenesis suggesting a cross talk between p38 and ERK signaling pathways. NFATc1 is an essential downstream target of RANK. Ca2+ oscillations induced by RANKL activated NFATc1 resulting in terminal differentiation of osteoclasts through the Ca2+- dependent calcineurin pathway. NFATc1 translocates to the nucleus where it interacts with other transcription factors leading to the activation of transcription of genes including ACP5, CTSK, TNFRSF11A and NFATc1 under RANKL stimulation. TRAF6 and c-Src interacts with each other and with RANK upon stimulation with RANKL. This interaction increases the kinase activity of c-Src leading to the tyrosine phosphorylation of downstream molecules such as c-Cbl and activation of Akt/PKB which in turn requires the PI3-Kinase activity. Genetic experiments have shown that c-Src is very important in osteoclastogenesis. In addition to these pathways, aPKC/p62 signaling is also reported to be essential for osteoclastogenesis. Apart from their role in osteoclast differentiation and function, RANKL-RANK signaling is also required for development of lymph node and lactating mammary glands in mice and in the establishment of thymic microenvironment.

Please access this pathway at NetSlim database.
If you use this pathway, please cite following paper: Raju, R., Balakrishnan, L., Nanjappa, V., Bhattacharjee, M., Getnet, D., Muthusamy, B., Thomas, J. K., Sharma, J., Rahiman, B. A., Harsha, H. C., Shankar, S., Prasad, T. S. K., Mohan, S. S., Bader, G. D., Wani, M. R. and Pandey, A. (2011). A comprehensive manually curated reaction map of RANKL/RANK signaling pathway. Database (Oxford). 2011, bar021.

Diagram labels: RANKL/RANK signaling pathway; LEGEND; Protein; mRNA; Enzyme complex; Protein - protein dissociation; Leads to through unknown mechanism; Negative regulation of gene expression; Auto catalysis; Demethylation; Palmitoylation; Proteolytic cleavage; Induced catalysis; Induced activation; Small molecule; Molecule; Translocation; Plasma membrane; Cytoplasm; Extracellular; Endosome; Endoplasmic reticulum; Golgi apparatus; Mitochondrion; Nucleus
Notes on components:
- map2k1 {P}: RANKL stimulation induces MEK1 phosphorylation in RAW264.7 cells
- syk {P}: RANKL stimulation induces SYK phosphorylation at Tyr-323 and Tyr-352 in mouse derived bone marrow cells and RAW264.7 cells
- traf6 {Ub}: TRAF6 undergoes polyubiquitination upon stimulation with RANKL which is further enhanced by IFN-gamma in mouse macrophage cell line RAW 264.7 and in mouse bone marrow derived macrophages.
- stat1a {P}: RANKL stimulation induces STAT1 phosphorylation at Ser-727 in mouse pre-osteoclasts and bone marrow macrophages
- LO018430.2 {P}: AKT1 undergoes induced phosphorylation upon stimulation with RANKL at Thr-308 and Ser-473 in mouse bone marrow derived macrophages and in maouse macrophage cell line, RAW264.7.
- NFKBIA {P}: NFKBIA undergoes induced phosphorylation at Ser-32 in mouse bone marrow macrophages and in RAW264.7 cells.
- mapk9 {P}: RANKL induces MAPK9 phosphorylation at Thr-183 and Tyr-185 in mouse bone marrow derived macrophages.
- plcg1 {P}: RANKL stimulation induces PLCG1 phosphorylation in bone marrow derived macrophages and RAW264.7 cells.
- jun {P}: JUN undergoes induced phosphorylatin at Ser-63 and Ser-73 in mouse bone marrow derived macrophages, preosteoclasts and 293 cells. Amino acid residues 340-421 of TNFRSF11A are required for its activation
- ptk2ab {P}: RANKL stimulation induces PTK2 phosphorylation in human umbilical vein endothelial (HUVEC) cells and RAW264.7 cells
- rela {P}: RELA undergoes induced phosphorylation at Ser-276 and Ser-536 upon stimulation with RANKL in mouse bone marrow macrophages.
- mapk8a {P}: RANKL induces MAPK8 phosphorylation at Ser 183 and Tyr-185 in mouse bone marrow macrophages and preosteoclasts
- mapk3 {P}: MAPK3 undergoes induced phosphorylation upon stimulation with RANKL at Thr-202 and Tyr-204 in mouse macrophage cell line, RAW264.7, mouse bone marrow derived macrophages, osteoclasts and dendritic cells.
- mapk1 {P}: MAPK1 undergoes induced phosphorylation upon RANKL stimulation in mouse macrophage cell line, RAW264.7, mouse bone marrow derived macrophages, osteoclasts and in dendritic cells.
- mapk14b {P}: MAPK14 undergoes phosphorylation at Thr-180 and Tyr-182 upon stimulation with RANKL in mouse bone marrow macrophages and pre osteoclasts.
- chuk {P}: CHUK undergoes induced phosphorylation upon stimulation with RANKL in human umbilical vein endothelial cells (HUVECs) and RAW264.7 cells
- mtor {P}: MTOR undergoes autophosphorylation upon stimulation with RANKL in osteoclasts and RAW264.7 murine macrophage cells.
- src {P}: SRC undergoes induced phosphorylation at tyrosine residue upon stimulation with RANKL in murine bone marrow derived macrophages, pre-osteoclasts and in RAW264.7 cells.
- tnfsf11: RANKL self associates to form a homotrimer.
- tnfrsf1b: TNFRSF11A self assembled through its cytoplasmic domain at position 534-539 and formed a trimer in HEK293 cells transfected with TANFRF11A
- cbl {P}: RANKL stimulation induced the phosphorylation of CBL at Tyr-731 in mouse macrophage-like cell line, RAW264.7
- sqstm1: TRAF6 undergoes polyubiquitination upon stimulation with RANKL which is further enhanced by IFN-gamma in mouse macrophage cell line RAW 264.7 and in mouse bone marrow derived macrophages.
- papss2a: RANKL stimulation leads to the activation of alternative NF-kappa B pathway which induced the formation of p52/RELB heterodimers through the activation of MAP3K14 (NIK). NIK deficient mice impairs RANKL mediated osteoclastogenesis.
- NFKB2 {P}: RANKL stimulation induces NFKB2 phosphorylation at Ser-866, Ser-870 in RAW264.7 cells.